Phospholipid biosynthesis in Moraxella catarrhalis BBH18

Genome GCF_000092265.1 (Gammaproteobacteria); 8 of 8 orthologous groups present.

- PlsB, Glycerol-3-phosphate O-acyltransferase (COG2937; EC 2.3.1.15): MCR_RS08185 (WP_013108249.1, 859 aa)
  sn-glycerol 3-phosphate + an acyl-CoA = a 1-acyl-sn-glycero-3-phosphate + CoA
- PlsC, 1-acyl-sn-glycerol-3-phosphate acyltransferase (COG0204; EC 2.3.1.51): MCR_RS02045 (WP_003659065.1, 258 aa), MCR_RS07205 (WP_003658641.1, 318 aa)
  a 1-acyl-sn-glycero-3-phosphate + an acyl-CoA = a 1,2-diacyl-sn-glycero-3-phosphate + CoA
- CdsA, CDP-diglyceride synthetase (COG0575; EC 2.7.7.41): MCR_RS02495 (WP_003659217.1, 282 aa)
  a 1,2-diacyl-sn-glycero-3-phosphate + CTP + H(+) = a CDP-1,2-diacyl-sn-glycerol + diphosphate
- Cls, Phosphatidylserine/phosphatidylglycerophosphate/cardiolipin synthase (COG1502; EC 2.7.8.8): MCR_RS04905 (WP_003657922.1, 542 aa)
  a CDP-1,2-diacyl-sn-glycerol + L-serine = a 1,2-diacyl-sn-glycero-3-phospho-L-serine + CMP + H(+)
- Psd, Phosphatidylserine decarboxylase (COG0688; EC 4.1.1.65): MCR_RS00710 (WP_003663416.1, 277 aa)
  a 1,2-diacyl-sn-glycero-3-phospho-L-serine + H(+) = a 1,2-diacyl-sn-glycero-3-phosphoethanolamine + CO2
- PgsA, Phosphatidylglycerophosphate synthase (COG0558; EC 2.7.8.5): MCR_RS07425 (WP_179853443.1, 210 aa)
  a CDP-1,2-diacyl-sn-glycerol + sn-glycerol 3-phosphate = a 1,2-diacyl-sn-glycero-3-phospho-(1'-sn-glycero-3'-phosphate) + CMP + H(+)
- PgpA, Phosphatidylglycerophosphatase A (COG1267; EC 3.1.3.27): MCR_RS08110 (WP_013108238.1, 193 aa)
  a 1,2-diacyl-sn-glycero-3-phospho-(1'-sn-glycero-3'-phosphate) + H2O = a 1,2-diacyl-sn-glycero-3-phospho-(1'-sn-glycerol) + phosphate
- PgpB, Membrane-associated phospholipid phosphatase (COG0671; EC 3.1.3.27): MCR_RS02845 (WP_013107808.1, 940 aa)
  a 1,2-diacyl-sn-glycero-3-phospho-(1'-sn-glycero-3'-phosphate) + H2O = a 1,2-diacyl-sn-glycero-3-phospho-(1'-sn-glycerol) + phosphate
